RNA biosynthesis > RNA polymerase II-dependent transcription > transcription co-activation > SAGA complex > SPT recruitment module > component HAF/TAF1
Actinidia chinensis, MapMan bin assignment (PLAZA 5.0)

Identifier: 15.3.4.3.3.4
Parent bin: RNA biosynthesis > RNA polymerase II-dependent transcription > transcription co-activation > SAGA complex > SPT recruitment module

Genes assigned to this bin (1):
- Actinidia28033
